Gut microbiome atlas model msp_0669: Glycine, serine and threonine metabolism
Organism: unclassified Ruminococcaceae (metagenomic species pangenome msp_0669)
15 reactions.
The model file names no subsystems; reactions are grouped by the subsystem or pathway that their identifiers have in BiGG, VMH, KEGG or MetaCyc, so a group may be only a fragment of its pathway.

reaction | equation | compartment | EC | gene rule | PMID
ATP:L-aspartate 4-phosphotransferase | ATP + L-Aspartate + H+ <=> ADP + 4-Phospho-L-aspartate | cytosol | 2.7.2.4 | - | -
L-Aspartate-4-semialdehyde:NADP+ oxidoreductase (phosphorylating) | NADP + Phosphate + L-Aspartate4-semialdehyde <=> NADPH + 4-Phospho-L-aspartate | cytosol | 1.2.1.11 | - | -
L-O-Phosphoserine phosphohydrolase | H2O + phosphoserine => Phosphate + L-Serine + H+ | cytosol | 3.1.3.3 | - | -
L-serine ammonia-lyase | L-Serine => NH3 + Pyruvate | cytosol | 4.2.1.13, 4.3.1.15, 4.3.1.17, 4.3.1.19 | - | -
5,10-Methylenetetrahydrofolate:glycine hydroxymethyltransferase | H2O + Glycine + 5-10-Methylenetetrahydrofolate <=> L-Serine + Tetrahydrofolate | cytosol | 2.1.2.1 | - | -
L-Serine hydro-lyase (adding indoleglycerol-phosphate) | L-Serine + Indoleglycerol phosphate => H2O + L-Tryptophan + Glyceraldehyde3-phosphate | cytosol | 4.2.1.20 | - | -
L-Cystathionine Lysteine-lyase (deaminating) | H2O + Cystathionine <=> NH3 + L-Cysteine + 2-Oxobutyrate | cytosol | 4.4.1.1 | - | -
ATP:L-homoserine O-phosphotransferase | ATP + L-Homoserine => ADP + O-Phospho-L-homoserine | cytosol | 2.7.1.39 | - | -
O-Phospho-L-homoserine phospho-lyase (adding water) | H2O + O-Phospho-L-homoserine => Phosphate + H+ + L-Threonine | cytosol | 4.2.3.1, 4.2.99.2 | - | -
L-threonine ammonia-lyase | L-Threonine => NH3 + 2-Oxobutyrate | cytosol | 4.3.1.19 | - | -
Glycine:2-oxoglutarate aminotransferase | 2-Oxoglutarate + Glycine <=> L-Glutamate + Glyoxalate | cytosol | 2.6.1.4 | - | -
3-Phosphoserine:2-oxoglutarate aminotransferase | 2-Oxoglutarate + phosphoserine <=> L-Glutamate + 3-Phosphonooxypyruvate | cytosol | 2.6.1.52 | - | -
L-2,4-diaminobutyrate:2-oxoglutarate 4-aminotransferase | L-Glutamate + L-Aspartate4-semialdehyde <=> 2-Oxoglutarate + L-2,4-Diaminobutyrate | cytosol | 2.6.1.76 | - | -
L-2,4-diaminobutanoate carboxy-lyase | H+ + L-2,4-Diaminobutyrate => CO2 + 1,3-Propanediamine | cytosol | 4.1.1.86 | - | -
3-Phospho-D-glycerate:NAD+ 2-oxidoreductase | NADH + H+ + 3-Phosphonooxypyruvate => NAD + 3-Phosphoglycerate | cytosol | 1.1.1.95 | - | -